One subsystem of EMBL GEMs Desulfotomaculum aeronauticum DSM 10349, a genome-scale metabolic model of Desulfotomaculum aeronauticum DSM 10349: 11 reactions and 5 genes.
The model file names no subsystems; reactions are grouped by the subsystem or pathway that their identifiers have in BiGG, VMH, KEGG or MetaCyc, so a group may be only a fragment of its pathway.

reaction | equation | compartment | EC | gene rule | PMID
Murein D,D-carboxypeptidase (murein5p3p) (periplasm) | H2O + Two linked disacharide pentapeptide and tripeptide murein units (uncrosslinked, middle of chain) => D-Alanine + Two linked disacharide tetrapeptide and tripeptide murein units (uncrosslinked, middle of chain) | periplasm | 3.4.16.4 | WP_072910627.1 or WP_072912045.1 | -
Murein polymerizing transglycosylase | 2 Undecaprenyl-diphospho-N-acetylmuramoyl-(N-acetylglucosamine)-L-ala-D-glu-meso-2,6-diaminopimeloyl-D-ala-D-ala [cytosol] => 2 H+ [cytosol] + 2 Undecaprenyl diphosphate [cytosol] + Two linked disacharide pentapeptide murein units (uncrosslinked, middle of chain) [periplasm] | several | - | WP_072911891.1 or WP_072916988.1 | -
Murein crosslinking transpeptidase 1A:(A2pm->D-ala) (periplasm) | Two linked disacharide pentapeptide murein units (uncrosslinked, middle of chain) => D-Alanine + Two disacharide linked murein units, pentapeptide crosslinked tetrapeptide (A2pm->D-ala) (middle of chain) | periplasm | - | WP_072914756.1 | -
Murein D,D-carboxypeptidase (murein5px4p) (periplasm) | H2O + Two disacharide linked murein units, pentapeptide crosslinked tetrapeptide (A2pm->D-ala) (middle of chain) => D-Alanine + Two disacharide linked murein units, tetrapeptide corsslinked tetrapeptide (A2pm->D-ala) (middle of chain) | periplasm | 3.4.16.4 | WP_072910627.1 or WP_072912045.1 | -
Murein crosslinking transpeptidase 1B:(A2pm->A2pm) (periplasm) | Two linked disacharide pentapeptide murein units (uncrosslinked, middle of chain) => D-Alanyl-D-alanine + Two disacharide linked murein units, pentapeptide corsslinked tripeptide (A2pm->A2pm) (middle of chain) | periplasm | - | WP_072914756.1 | -
Murein L,D-carboxypeptidase (murein5px3p) (periplasm) | H2O + Two disacharide linked murein units, pentapeptide corsslinked tripeptide (A2pm->A2pm) (middle of chain) => D-Alanyl-D-alanine + Two disacharide linked murein units, tripeptide crosslinked tripeptide (A2pm->A2pm) (middle of chain) | periplasm | 3.4.17.13 | - | -
Murein D,D-carboxypeptidase (murein5p5p) (periplasm) | H2O + Two linked disacharide pentapeptide murein units (uncrosslinked, middle of chain) => D-Alanine + Two linked disacharide pentapeptide and tetrapeptide murein units (uncrosslinked, middle of chain) | periplasm | 3.4.16.4 | WP_072910627.1 or WP_072912045.1 | -
Murein D,D-carboxypeptidase (murein5p4p) (periplasm) | H2O + Two linked disacharide pentapeptide and tetrapeptide murein units (uncrosslinked, middle of chain) => D-Alanine + Two linked disacharide tetrapeptide murein units (uncrosslinked, middle of chain) | periplasm | 3.4.16.4 | WP_072910627.1 or WP_072912045.1 | -
Murein polymerizing transglycosylase 2 (three linked units) | Undecaprenyl-diphospho-N-acetylmuramoyl-(N-acetylglucosamine)-L-ala-D-glu-meso-2,6-diaminopimeloyl-D-ala-D-ala [cytosol] + Two linked disacharide pentapeptide murein units (uncrosslinked, middle of chain) [periplasm] => H+ [cytosol] + Undecaprenyl diphosphate [cytosol] + Three linked disacharide pentapeptide murein units (uncrosslinked, middle of chain) [periplasm] | several | - | - | -
Murein crosslinking transpeptidase 1A:(A2pm->D-ala) (periplasm) | Three linked disacharide pentapeptide murein units (uncrosslinked, middle of chain) => 2 D-Alanine + Three disacharide linked murein units (pentapeptide crosslinked tetrapeptide (A2pm->D-ala) tetrapeptide corsslinked tetrapeptide (A2pm->D-ala)) (middle of chain) | periplasm | - | WP_072914756.1 | -
Murein D,D-carboxypeptidase (murein5px4px4p) (periplasm) | H2O + Three disacharide linked murein units (pentapeptide crosslinked tetrapeptide (A2pm->D-ala) tetrapeptide corsslinked tetrapeptide (A2pm->D-ala)) (middle of chain) => D-Alanine + Three disacharide linked murein units (tetrapeptide crosslinked tetrapeptide (A2pm->D-ala) & tetrapeptide corsslinked tetrapeptide (A2pm->D-ala)) (middle of chain) | periplasm | 3.4.16.4 | WP_072910627.1 or WP_072912045.1 | -

Genes: WP_072914756.1, WP_072910627.1, WP_072912045.1, WP_072911891.1, WP_072916988.1

Subsystem: Murein Biosynthesis